Organism: Bradyrhizobium huanghuaihaiense. Proteins placed by automatic annotation (unreviewed entries).

Sub-pathway: S-methyl-5-thio-alpha-D-ribose 1-phosphate from S-methyl-5'-thioadenosine (phosphorylase route)
Step 1 of 1: S-methyl-5'-thioadenosine phosphorylase (EC 2.4.2.28). Genes: mtnP (IQ16_00127, A0A562S576)
  S-methyl-5'-thioadenosine + phosphate = 5-(methylsulfanyl)-alpha-D-ribose 1-phosphate + adenine [RHEA:11852]

Sub-pathway: L-methionine from S-methyl-5-thio-alpha-D-ribose 1-phosphate
Step 1 of 6: S-methyl-5-thioribose-1-phosphate isomerase (EC 5.3.1.23). Genes: mtnA (IQ16_00126, A0A562S3G0)
  5-(methylsulfanyl)-alpha-D-ribose 1-phosphate = 5-(methylsulfanyl)-D-ribulose 1-phosphate [RHEA:19989]

Pathway: L-methionine biosynthesis via salvage pathway (amino-acid biosynthesis) in Bradyrhizobium huanghuaihaiense.
